biotin biosynthesis from 8-amino-7-oxononanoate I

Organism: Brassica rapa ssp. Pekinensis
Source: ChinesecabbageCyc enzyme list, placed on PMN pathways by enzyme name (computationally predicted pathway/genome database)

Identifier: PWY0-1507
Synonyms: biotin biosynthesis from 7-keto-8-aminopelargonate
Pathway class: Biotin Biosynthesis
Linked pathways: (8S)-8-amino-7-oxononanoate -> 8-amino-7-oxononanoate biosynthesis I; (8S)-8-amino-7-oxononanoate -> 8-amino-7-oxononanoate biosynthesis I
Evidence in the reference record: experimental

Summary (from the reference record of this pathway):
General information: biotin is a water soluble, heterocyclic cofactor for a small number of enzymes that facilitate the transfer of CO2 during carboxylation, decarboxylation and transcarboxylation reactions involved in fatty acid and carbohydrate metabolism [PMID 11706201, 15012185]. The biotin-requiring enzymes identified so far (including acetyl-CoA carboxylase, CPLX-6021, propionyl-CoA carboxylase, and pyruvate carboxylase) play essential roles in cell metabolism [PMID 8676868]. Biotin may also have functions in metabolism other than its mere catalytic role as an enzyme cofactor. It has been shown that biotin also carries out non-catalytic functions in the expression of methylcrotonyl-CoA carboxylase in Arabidopsis biotin-auxotroph mutants, by modulating and regulating gene expression [PMID 12644697]. Biotin biosynthesis is found in plants, bacteria (see BIOTIN-SYNTHESIS-PWY) and certain fungi. Although animals and most fungi cannot synthesize their own biotin, a daily intake is required for normal growth and development [PMID 11322938]. The biotin biosynthetic pathway has been explored in detail in bacteria (BIOTIN-SYNTHESIS-PWY). The ongoing success in sequencing whole genomes from other organisms has provided evidence that the general steps in bacterial biotin synthesis are conserved in plants [PMID 11322938]. About this pathway: The biotin pathway has been investigated using biotin-auxotroph mutants of bacteria and Arabidopsis thaliana. In Arabidopsis it could be shown that two enzymes correspond to certain mutations bio1 which has been shown to encode the biotin biosynthetic enzyme 7, 8-diaminopelargonic acid aminotransferase [PMID 8676868] and bio2 which encodes for the biotin synthase [PMID 8680961]. Biotin synthase is regarded as a key enzyme of the pathway. Despite of extensive studies the catalytic mechanism of this last step remains enigmatic and all the components involved in the reaction are not known yet. The reaction involves the insertion of a sulfur atom between the C 6 and C 9 of the imidazolidone ring of dethiobiotin and requires S-adenosyl-methionine (AdoMet) and a physiological reduction system to assemble the thiophene ring of biotin [PMID 0009501126]. During the reaction a radical species is generated by the reductive cleavage of AdoMet to introduce sulfur into dethiobiotin [PMID 11322938, 12714594]. The source of the sulfur in plants is not yet established but it has been proposed that biotin synthase itself may act as immediate sulfur donor hence proposing that biotin synthase is a reactant as well as a catalyst [PMID 9920791]. However, the biotin synthase activity could be clearly demonstrated in Arabidopsis utilizing the synthase and accessory proteins from E. coli [PMID 11706201]. It has been shown that mitochondrial components are necessary for the function of the enzyme, acting similar to the flavodoxin reduction system found in E. coli. The mitochondrial components identified were adrenodoxin, adrenodoxin reductase and cystein desulfurase (Nfs1) which proved to be essential for the plant biotin synthase reaction and accommodates the cellular location of the enzyme [PMID 12714594]. While the plant pathway is very similar to the bacterial one, a stable intermediate (9-mercaptodethiobiotin) was identified from cell cultures of lavender which differs from the pathway found in bacterial cells [PMID 8223585]. This compound is involved in the last step in biotin biosynthesis. The reaction, catalyzed by biotin synthase, is very complex and not yet fully understood. Furthermore, biotin synthase is the only enzyme of the pathway which has been investigated in plants on the molecular level [PMID 8680961, 9428635, 11706201, 12714594]. The enzyme catalyzing the first committed step of the biotin biosynthesis, i.e. 8-amino-7-oxononanoate synthase (AtbioF) is localised in the cytosol and not in the mitochondrium as is the last enzyme of the pathway biotin synthase. That strongly indicates that this pathway is compartimentalized which is also in contrast to the bacterial variant [PMID 16299174]. This complex spatial organization of biotin metabolism is comparable to the tetrahydrofolate biosynthesis (tetrahydrofolate biosynthesis II), another vitamin synthesized only by plants and microorganisms.

Reactions in order:
1. S-adenosyl-L-methionine + (8S)-8-amino-7-oxononanoate <=> S-adenosyl-4-methylsulfanyl-2-oxobutanoate + (7R,8S)-diaminononanoate (EC 2.6.1.62; DAPASYN-RXN)
   enzyme: 7,8-diaminopelargonic acid synthase, encoded by BRAA03G012350.3.5C, BRAA10G015860.3.5C, BRAA01G021380.3.5C
2. (7R,8S)-diaminononanoate + CO2 + ATP => dethiobiotin + phosphate + ADP + 3 H+ (EC 6.3.3.3; DETHIOBIOTIN-SYN-RXN)
   enzyme: dethiobiotin synthetase, encoded by BRAA03G012350.3.5C, BRAA10G015860.3.5C, BRAA01G021380.3.5C
3. 2 S-adenosyl-L-methionine + a sulfurated [sulfur carrier] + dethiobiotin + 2 reduced [2Fe-2S] ferredoxin => an unsulfurated [sulfur carrier] + biotin + 2 5'-deoxyadenosine + 2 L-methionine + 2 oxidized [2Fe-2S] ferredoxin (EC 2.8.1.6; 2.8.1.6-RXN)
   enzyme: biotin synthase, encoded by BRAA09G002900.3.5C, BRAA09G008990.3.5C, BRAA03G022840.3.5C, BRAA05G003560.3.5C, BRAA10G009420.3.5C, BRAA05G039290.3.5C, BRAA06G030380.3.5C, BRAA06G030390.3.5C, BRAA01G011840.3.5C, BRAA08G014890.3.5C

Genes (13): BRAA03G012350.3.5C, BRAA10G015860.3.5C, BRAA01G021380.3.5C, BRAA09G002900.3.5C, BRAA09G008990.3.5C, BRAA03G022840.3.5C, BRAA05G003560.3.5C, BRAA10G009420.3.5C, BRAA05G039290.3.5C, BRAA06G030380.3.5C, BRAA06G030390.3.5C, BRAA01G011840.3.5C, BRAA08G014890.3.5C
